Organism: Arachis duranensis

Inferred computationally, by protein orthology, from the curated rice pathway; names of forms and residue numbers follow that pathway's proteins.

Steps, following the curated links (steps without a link are placed after those that make their inputs):

1. Phosphoglucomutase
Inputs: G6P
Outputs: G1P
Takes place in: cytosol
Enzyme or catalyst: Homologues of phosphoglucomutase, phosphoglucomutase activity (EC 5.4.2.2)
Where:
  G6P = alpha-D-glucose 6-phosphate(2-)
  G1P = alpha-D-glucose 1-phosphate(2-)
  Homologues of phosphoglucomutase = any of Aradu.MIX60, Aradu.5U8HG
Follows, from another pathway: UTP--glucose-1-phosphate uridylyltransferase
Next: step 2
Leads on, in another pathway, to: UTP--glucose-1-phosphate uridylyltransferase; alpha-D-glucose 6-phosphate <=> fructose-6-phosphate [cytosol]; ADP-glucose pyrophosphorylase (AGPase); Glucose-1-phosphate adenylyltransferase (amyloplast)

2. UTP--glucose-1-phosphate uridylyltransferase
Inputs: G1P + UTP
Outputs: PPi + UDP-Glc
Takes place in: cytosol
Where:
  UDP-Glc = UDP-alpha-D-glucose(2-)

3. Sucrose synthase
Inputs: Fru + UDP-Glc
Outputs: Suc + UDP
Takes place in: cytosol
Enzyme or catalyst: sucrose synthase, sucrose synthase activity (EC 2.4.1.13)
Where:
  Fru = D-fructose
  Suc = sucrose
  sucrose synthase = any of Homologues of sucrose synthase (LOC_OS07G42490.1), Homologues of sucrose synthase (LOC_OS04G24430.1)
  Homologues of sucrose synthase (LOC_OS07G42490.1) = any of Aradu.JW82A, Aradu.1I23V
  Homologues of sucrose synthase (LOC_OS04G24430.1) = any of Aradu.DAS60, Aradu.PD37S
Follows, from another pathway: UDP-glucose 4-epimerase; UTP--glucose-1-phosphate uridylyltransferase
Leads on, in another pathway, to: UTP--glucose-1-phosphate uridylyltransferase

4. Sucrose-phosphatase
Inputs: H2O + sucrose-6-phosphate
Outputs: Pi + Suc
Takes place in: cytosol
Enzyme or catalyst: Aradu.P5UZE, sucrose-phosphate phosphatase activity (EC 3.1.3.24)
Where:
  sucrose-6-phosphate = sucrose 6(F)-phosphate

Participating genes (7): Aradu.1I23V, Aradu.5U8HG, Aradu.DAS60, Aradu.JW82A, Aradu.MIX60, Aradu.P5UZE, Aradu.PD37S

These steps make up the pathway: Sucrose biosynthesis
Plant Reactome R-ADU-1119465; GO: sucrose biosynthetic process (GO:0005986)

Part of: Carbohydrate metabolism